Protein biosynthesis > ribosome biogenesis > large ribosomal subunit (LSU) > LSU proteome > component RPP3
Oropetium thomaeum, MapMan bin assignment (PLAZA 5.0)

Identifier: 17.1.2.1.48
Parent bin: Protein biosynthesis > ribosome biogenesis > large ribosomal subunit (LSU) > LSU proteome

Genes assigned to this bin (1):
- Ot_Chr2_g16290
